Gene list: KEGG_FERROCHELATASE
Species: Populus trichocarpa
Database: PlantGSEA
Description: ferrochelatase

Genes (1):
- Potri.006G232100
